Lipid IV(A) biosynthesis in Notoacmeibacter marinus

Class: Glycolipid biosynthesis. Proteins placed by automatic annotation (unreviewed entries).

Sub-pathway: lipid IV(A) from (3R)-3-hydroxytetradecanoyl-[acyl-carrier-protein] and UDP-N-acetyl-alpha-D-glucosamine
Step 2 of 6: UDP-3-O-acyl-N-acetylglucosamine deacetylase (EC 3.5.1.108). Genes: lpxC (B7H23_09680, A0A231UWT3)
  a UDP-3-O-[(3R)-3-hydroxyacyl]-N-acetyl-alpha-D-glucosamine + H2O = a UDP-3-O-[(3R)-3-hydroxyacyl]-alpha-D-glucosamine + acetate [RHEA:67816]
Step 6 of 6: tetraacyldisaccharide 4'-kinase (EC 2.7.1.130). Genes: lpxK (B7H23_00700, A0A231V037)
  a lipid A disaccharide + ATP = a lipid IVA + ADP + H(+) [RHEA:67840]
